A KEGG organism pathway
Organism: Pleionea litopenaei (Prokaryotes > Bacteria > other Gammaproteobacteria > Pleionea)
Genes are placed on KEGG's reference pathway by orthology. The organism may not use every step.

Reactions:
* L-Aspartate => 4-Phospho-L-aspartate. ATP + L-Aspartate <=> ADP + 4-Phospho-L-aspartate (R00480, EC 2.7.2.4). Catalysed by aspartate kinase: Q9312_10005; bifunctional aspartokinase / homoserine dehydrogenase 1: thrA (Q9312_16900); bifunctional aspartokinase / homoserine dehydrogenase 2: metL (Q9312_10760); bifunctional diaminopimelate decarboxylase / aspartate kinase: Q9312_00625.
* Sulfate => Adenylyl sulfate. ATP + Sulfate <=> Diphosphate + Adenylyl sulfate (R00529, EC 2.7.7.4). Catalysed by sulfate adenylyltransferase: Q9312_19005.
* Pyruvate + L-Aspartate 4-semialdehyde => (2S,4S)-4-Hydroxy-2,3,4,5-tetrahydrodipicolinate. L-Aspartate 4-semialdehyde + Pyruvate <=> (2S,4S)-4-Hydroxy-2,3,4,5-tetrahydrodipicolinate + H2O (R10147, EC 4.3.3.7). Catalysed by 4-hydroxy-tetrahydrodipicolinate synthase: dapA (Q9312_00600).
* (2S,4S)-4-Hydroxy-2,3,4,5-tetrahydrodipicolinate => 2,3,4,5-Tetrahydrodipicolinate. 2,3,4,5-Tetrahydrodipicolinate + NAD+ + H2O <=> (2S,4S)-4-Hydroxy-2,3,4,5-tetrahydrodipicolinate + NADH + H+ (R04198, EC 1.17.1.8). Catalysed by 4-hydroxy-tetrahydrodipicolinate reductase: dapB (Q9312_14080).
* (2S,4S)-4-Hydroxy-2,3,4,5-tetrahydrodipicolinate => 2,3,4,5-Tetrahydrodipicolinate. 2,3,4,5-Tetrahydrodipicolinate + NADP+ + H2O <=> (2S,4S)-4-Hydroxy-2,3,4,5-tetrahydrodipicolinate + NADPH + H+ (R04199, EC 1.17.1.8). Catalysed by 4-hydroxy-tetrahydrodipicolinate reductase: dapB.

Other genes on the map:
* Q9312_01960: aspartate-semialdehyde dehydrogenase [K00133; EC 1.2.1.11]

Name of this pathway: Monobactam biosynthesis - Pleionea litopenaei
KEGG pathway plei00261
Class: Metabolism > Biosynthesis of other secondary metabolites

Monobactams are beta-lactam antibiotics containing a monocyclic beta-lactam nucleus, which is structurally different from penicillin and cephalosporin core structures with another fused ring. This diagram shows biosynthesis of nocardicin A, a naturally occurring monobactam, via the pentapeptide formed by condensation of L-4-hydroxyphenylglycine (L-pHPG), L-arginine and L-serine. Other naturally occurring monobactams are also shown but the biosynthetic pathway is not yet fully characterized. Sulfazecin and other 3-aminomonobactamic acid derivatives are derived from serine or threonine, and tabtoxinine-beta-lactam is a phytotoxin. Aztreonam, a synthetic monobactam originally isolated as SQ 26,180 from Chromobacterium violaceum, is the first clinically used monobactam.
